Protein homeostasis > ubiquitin-proteasome system > ubiquitin-fold protein conjugation > SUMO conjugation (sumoylation) > SUMO E3 ligase activities > E3 ligase (HPY2/NSE2)
Glycine max, MapMan bin assignment (PLAZA 5.0)

Identifier: 19.2.2.2.4.2
Parent bin: Protein homeostasis > ubiquitin-proteasome system > ubiquitin-fold protein conjugation > SUMO conjugation (sumoylation) > SUMO E3 ligase activities

Genes assigned to this bin (1):
- LOC100804379 (SPL-RING and pyr_redox_2 domain-containing protein)
